Pentose phosphate pathway in Leptospira koniambonensis

Class: Carbohydrate degradation. Proteins placed by automatic annotation (unreviewed entries).

Sub-pathway: D-glyceraldehyde 3-phosphate and beta-D-fructose 6-phosphate from D-ribose 5-phosphate and D-xylulose 5-phosphate (non-oxidative stage)
Step 2 of 3: transaldolase (EC 2.2.1.2). Genes: fsa (EHQ52_17710, A0A4R9J2Y1)
  D-sedoheptulose 7-phosphate + D-glyceraldehyde 3-phosphate = D-erythrose 4-phosphate + beta-D-fructose 6-phosphate [RHEA:17053]
